Pathway: Monobactam biosynthesis - Marasmius oreades (fairy-ring mushroom)
KEGG pathway more00261
Organism: Marasmius oreades (fairy-ring mushroom) (Eukaryotes > Fungi > Basidiomycetes > Agaricomycetes)
The steps and any description are KEGG's general ones. This genome's genes are matched to them by orthology.
Class: Metabolism > Biosynthesis of other secondary metabolites

## Reactions
- L-Aspartate => 4-Phospho-L-aspartate. ATP + L-Aspartate <=> ADP + 4-Phospho-L-aspartate (R00480, EC 2.7.2.4). Catalysed by aspartate kinase: E1B28_012686 (66081761).
- Sulfate => Adenylyl sulfate. ATP + Sulfate <=> Diphosphate + Adenylyl sulfate (R00529, EC 2.7.7.4). Catalysed by sulfate adenylyltransferase: MET3 (66069766).

## Other genes on the map
- E1B28_006150 (66075226): uncharacterized protein [K00133; EC 1.2.1.11]
